A KEGG organism pathway
Organism: Xenorhabdus nematophila ATCC 19061 (Prokaryotes > Bacteria > Enterobacteria > Xenorhabdus)
The steps and any description are KEGG's general ones. This genome's genes are matched to them by orthology.

Reaction sequence 1 (genes listed for only part of it)
1. L-Tyrosine => (2S)-3-(4-Hydroxyphenyl)-2-isocyanopropanoate. L-Tyrosine + D-Ribulose 5-phosphate <=> (2S)-3-(4-Hydroxyphenyl)-2-isocyanopropanoate + Hydroxyacetone + Formaldehyde + Orthophosphate + H2O (R12150, EC 4.1.99.24). Catalysed by L-tyrosine isonitrile synthase: XNC1_1221.
2. (2S)-3-(4-Hydroxyphenyl)-2-isocyanopropanoate => (2E)-3-(4-Hydroxyphenyl)-2-isocyanoprop-2-enoate. (2S)-3-(4-Hydroxyphenyl)-2-isocyanopropanoate + 2-Oxoglutarate + Oxygen <=> (2E)-3-(4-Hydroxyphenyl)-2-isocyanoprop-2-enoate + Succinate + CO2 + H2O (R12081, EC 1.14.20.9). Catalysed by L-tyrosine isonitrile desaturase/decarboxylase: XNC1_1222.
3. (2E)-3-(4-Hydroxyphenyl)-2-isocyanoprop-2-enoate => Paerucumarin. Reaction R12884. No gene is listed for this step.

The pathway described above: Biosynthesis of various other secondary metabolites - Xenorhabdus nematophila ATCC 19061
KEGG pathway xne00997
Class: Metabolism > Biosynthesis of other secondary metabolites
